Coenzyme metabolism > iron-sulfur cluster assembly machinery > mitochondrial ISC system > export machinery > transport protein (ATM)
Actinidia chinensis, MapMan bin assignment (PLAZA 5.0)

Identifier: 7.11.2.3.1
Parent bin: Coenzyme metabolism > iron-sulfur cluster assembly machinery > mitochondrial ISC system > export machinery

Genes assigned to this bin (2):
- Actinidia23828
- Actinidia34509
